# Cell cycle organisation > organellar DNA replication > genome stability maintenance

Organism: Dioscorea dumetorum
Source: MapMan bin assignment (PLAZA 5.0)

Cell cycle organisation > organellar DNA replication > genome stability maintenance > recombinase (RecA) (4):
- DDU096G0010
- DDU099G0004
- DDU469G0264
- DDU565G0221

Cell cycle organisation > organellar DNA replication > genome stability maintenance > DNA translocase (RecG) (1):
DDU512G0251

Cell cycle organisation > organellar DNA replication > genome stability maintenance > RecA-activity modulator (RecX) (2):
DDU360G0005 DDU049G0123

Cell cycle organisation > organellar DNA replication > genome stability maintenance > RecA-activity effector (RadA) (2):
- DDU556G0804
- DDU794G0007

Cell cycle organisation > organellar DNA replication > genome stability maintenance > regulatory factor (MSH1) (1):
- DDU914G0250

Identifier: 13.5.8
Parent bin: Cell cycle organisation > organellar DNA replication
Child terms with annotated genes: Cell cycle organisation > organellar DNA replication > genome stability maintenance > recombinase (RecA) (4); Cell cycle organisation > organellar DNA replication > genome stability maintenance > DNA translocase (RecG) (1); Cell cycle organisation > organellar DNA replication > genome stability maintenance > RecA-activity modulator (RecX) (2); Cell cycle organisation > organellar DNA replication > genome stability maintenance > RecA-activity effector (RadA) (2); Cell cycle organisation > organellar DNA replication > genome stability maintenance > regulatory factor (MSH1) (1)
